Pathway: Pyrimidine metabolism - Caenibius tardaugens
KEGG pathway ntd00240
Organism: Caenibius tardaugens (Prokaryotes > Bacteria > Alphaproteobacteria > Caenibius)
Genes are placed on KEGG's reference pathway by orthology. The organism may not use every step.
Class: Metabolism > Nucleotide metabolism

Pyrimidine deoxyribonucleotide biosynthesis, UDP => dTTP (module M00938, complete in this genome):
1. UDP => dUDP. dUDP + Thioredoxin disulfide + H2O <=> Thioredoxin + UDP (R02018, EC 1.17.4.1). Catalysed by ribonucleoside-diphosphate reductase alpha chain: EGO55_09850; ribonucleoside-diphosphate reductase beta chain: EGO55_09840.
2. dUDP <=> dUTP. ATP + dUDP <=> ADP + dUTP (R02331, EC 2.7.4.6). Catalysed by nucleoside-diphosphate kinase: EGO55_16480.
3. dUTP => dUMP. dUTP + H2O <=> dUMP + Diphosphate (R02100, EC 3.6.1.23). Catalysed by dUTP diphosphatase: EGO55_11800.
4. dUMP => dTMP. dUMP + 5,10-Methylenetetrahydrofolate <=> Dihydrofolate + dTMP (R02101, EC 2.1.1.45). Catalysed by thymidylate synthase: thyA (EGO55_16670).
5. dTMP => dTDP. ATP + dTMP <=> ADP + dTDP (R02094, EC 2.7.4.9). Catalysed by dTMP kinase: tmk (EGO55_19585).
6. dTDP <=> dTTP. ATP + dTDP <=> ADP + dTTP (R02093, EC 2.7.4.6). Catalysed by nucleoside-diphosphate kinase: EGO55_16480.

Pyrimidine ribonucleotide biosynthesis, UMP => UDP/UTP,CDP/CTP (module M00052, complete in this genome):
1. UMP <=> UDP. ATP + UMP <=> ADP + UDP (R00158, EC 2.7.4.22). Catalysed by uridylate kinase: EGO55_15425.
2. UDP <=> UTP. ATP + UDP <=> ADP + UTP (R00156, EC 2.7.4.6). Catalysed by nucleoside-diphosphate kinase: EGO55_16480.
3. UTP => CTP. ATP + UTP + Ammonia <=> ADP + Orthophosphate + CTP (R00571, EC 6.3.4.2). Catalysed by CTP synthase: EGO55_19945. Alternatively: ATP + UTP + L-Glutamine + H2O <=> ADP + Orthophosphate + CTP + L-Glutamate (R00573, EC 6.3.4.2). Catalysed by CTP synthase: EGO55_19945.
4. CTP <=> CDP. ATP + CDP <=> ADP + CTP (R00570, EC 2.7.4.6). Catalysed by nucleoside-diphosphate kinase: EGO55_16480.

Deoxyribonucleotide biosynthesis, ADP/GDP/CDP/UDP => dATP/dGTP/dCTP/dUTP (module M00053, complete in this genome):
1. ADP => dADP. dADP + Thioredoxin disulfide + H2O <=> Thioredoxin + ADP (R02017, EC 1.17.4.1). Catalysed by ribonucleoside-diphosphate reductase alpha chain: EGO55_09850; ribonucleoside-diphosphate reductase beta chain: EGO55_09840.
2. dADP => dATP. ATP + dADP <=> ADP + dATP (R01137, EC 2.7.4.6). Catalysed by nucleoside-diphosphate kinase: EGO55_16480.
3. New starting compound: GDP => dGDP. dGDP + Thioredoxin disulfide + H2O <=> GDP + Thioredoxin (R02019, EC 1.17.4.1). Catalysed by ribonucleoside-diphosphate reductase alpha chain: EGO55_09850; ribonucleoside-diphosphate reductase beta chain: EGO55_09840.
4. dGDP => dGTP. ATP + dGDP <=> ADP + dGTP (R01857, EC 2.7.4.6). Catalysed by nucleoside-diphosphate kinase: EGO55_16480.
5. New starting compound: CDP => dCDP. dCDP + Thioredoxin disulfide + H2O <=> Thioredoxin + CDP (R02024, EC 1.17.4.1). Catalysed by ribonucleoside-diphosphate reductase alpha chain: EGO55_09850; ribonucleoside-diphosphate reductase beta chain: EGO55_09840.
6. dCDP <=> dCTP. ATP + dCDP <=> ADP + dCTP (R02326, EC 2.7.4.6). Catalysed by nucleoside-diphosphate kinase: EGO55_16480.
7. New starting compound: UDP => dUDP. Reaction R02018 (EGO55_09850, EGO55_09840), as in step 1 of module M00938.
8. dUDP <=> dUTP. Reaction R02331 (EGO55_16480), as in step 2 of module M00938.

De novo pyrimidine biosynthesis, glutamine (+ PRPP) => UMP (module M00051, partly present):
1. L-Glutamine => Carbamoyl phosphate. 2 ATP + L-Glutamine + HCO3- + H2O <=> 2 ADP + Orthophosphate + L-Glutamate + Carbamoyl phosphate (R00575, EC 6.3.5.5). Catalysed by carbamoyl-phosphate synthase large subunit: EGO55_17950; carbamoyl-phosphate synthase small subunit: EGO55_17945.
2. Carbamoyl phosphate => N-Carbamoyl-L-aspartate. Carbamoyl phosphate + L-Aspartate <=> Orthophosphate + N-Carbamoyl-L-aspartate (R01397, EC 2.1.3.2). Catalysed by aspartate carbamoyltransferase catalytic subunit: EGO55_12665.
3. N-Carbamoyl-L-aspartate <=> (S)-Dihydroorotate. (S)-Dihydroorotate + H2O <=> N-Carbamoyl-L-aspartate (R01993, EC 3.5.2.3). Catalysed by dihydroorotase: EGO55_12670, EGO55_15050.
4. (S)-Dihydroorotate <=> Orotate. (S)-Dihydroorotate + Quinone <=> Orotate + Hydroquinone (R01868, EC 1.3.5.2). Catalysed by dihydroorotate dehydrogenase: EGO55_08730.
5. Orotate + 5-Phospho-alpha-D-ribose 1-diphosphate <=> Orotidine 5'-phosphate. Orotidine 5'-phosphate + Diphosphate <=> Orotate + 5-Phospho-alpha-D-ribose 1-diphosphate (R01870, EC 2.4.2.10). Catalysed by orotate phosphoribosyltransferase: EGO55_14905.
6. Orotidine 5'-phosphate => UMP. Orotidine 5'-phosphate <=> UMP + CO2 (R00965, EC 4.1.1.23). Catalysed by orotidine-5'-phosphate decarboxylase: EGO55_01525.

Further reactions:
- 3-Oxopropanoate => 3-Hydroxypropanoate. 3-Hydroxypropanoate + NADP+ <=> 3-Oxopropanoate + NADPH + H+ (R09289, EC 1.1.1.-). Catalysed by 3-hydroxypropanoate dehydrogenase: EGO55_06305.
- UMP => Uridine. UMP + H2O <=> Uridine + Orthophosphate (R00963, EC 3.1.3.5). Catalysed by 5'/3'-nucleotidase: surE (EGO55_12610).
- dUMP => dUDP. ATP + dUMP <=> ADP + dUDP (R02098, EC 2.7.4.9). Catalysed by dTMP kinase: tmk.
- dUMP => Deoxyuridine. dUMP + H2O <=> Deoxyuridine + Orthophosphate (R02102, EC 3.1.3.5). Catalysed by 5'/3'-nucleotidase: surE.
- Deoxyuridine <=> Uracil. Deoxyuridine + Orthophosphate <=> Uracil + 2-Deoxy-D-ribose 1-phosphate (R02484, EC 2.4.2.4). Catalysed by thymidine phosphorylase: EGO55_17280.
- dTMP => Thymidine. dTMP + H2O <=> Thymidine + Orthophosphate (R01569, EC 3.1.3.5). Catalysed by 5'/3'-nucleotidase: surE.
- Thymidine <=> Thymine + 2-Deoxy-D-ribose 1-phosphate. Thymidine + Orthophosphate <=> Thymine + 2-Deoxy-D-ribose 1-phosphate (R01570, EC 2.4.2.4). Catalysed by thymidine phosphorylase: EGO55_17280.
- dTTP => dTMP. dTTP + H2O <=> dTMP + Diphosphate (R11323, EC 3.6.1.9, 3.6.1.-). Catalysed by nucleoside triphosphate diphosphatase: EGO55_19630; nucleoside triphosphate pyrophosphatase: maf (EGO55_00860), EGO55_08575.
- UTP => UMP. UTP + H2O <=> UMP + Diphosphate (R00662, EC 3.6.1.9, 3.6.1.-). Catalysed by nucleoside triphosphate diphosphatase: EGO55_19630; nucleoside triphosphate pyrophosphatase: maf, EGO55_08575.
- CTP => CMP. CTP + H2O <=> CMP + Diphosphate (R00515, EC 3.6.1.9, 3.6.1.-). Catalysed by nucleoside triphosphate diphosphatase: EGO55_19630; nucleoside triphosphate pyrophosphatase: maf, EGO55_08575.
- CMP => Cytidine. CMP + H2O <=> Cytidine + Orthophosphate (R00511, EC 3.1.3.5). Catalysed by 5'/3'-nucleotidase: surE.
- CMP <=> CDP. ATP + CMP <=> ADP + CDP (R00512, EC 2.7.4.25). Catalysed by CMP/dCMP kinase: EGO55_01430.
- dCMP => Deoxycytidine. dCMP + H2O <=> Deoxycytidine + Orthophosphate (R01664, EC 3.1.3.5). Catalysed by 5'/3'-nucleotidase: surE.
- dCMP <=> dCDP. ATP + dCMP <=> ADP + dCDP (R01665, EC 2.7.4.25). Catalysed by CMP/dCMP kinase: EGO55_01430.
- 2'-Deoxy-5-hydroxymethylcytidine-5'-diphosphate => 2'-Deoxy-5-hydroxymethylcytidine-5'-triphosphate. 2'-Deoxy-5-hydroxymethylcytidine-5'-diphosphate + ATP <=> 2'-Deoxy-5-hydroxymethylcytidine-5'-triphosphate + ADP (R00139, EC 2.7.4.6). Catalysed by nucleoside-diphosphate kinase: EGO55_16480.
- Deoxycytidine => Deoxyuridine. Deoxycytidine + H2O <=> Deoxyuridine + Ammonia (R02485, EC 3.5.4.5). Catalysed by cytidine deaminase: EGO55_11590.
- dCTP => dUTP. dCTP + H2O <=> dUTP + Ammonia (R02325, EC 3.5.4.13). Catalysed by dCTP deaminase: EGO55_10080.
- Cytidine => Uridine. Cytidine + H2O <=> Uridine + Ammonia (R01878, EC 3.5.4.5). Catalysed by cytidine deaminase: EGO55_11590.
- 3'-UMP => Uridine. 3'-UMP + H2O <=> Uridine + Orthophosphate (R01877, EC 3.1.3.6). Catalysed by 5'/3'-nucleotidase: surE.
- 3'-CMP => Cytidine. 3'-CMP + H2O <=> Cytidine + Orthophosphate (R02370, EC 3.1.3.6). Catalysed by 5'/3'-nucleotidase: surE.

Modules complete in this genome:
- Pyrimidine ribonucleotide biosynthesis, UMP => UDP/UTP,CDP/CTP (M00052)
- Deoxyribonucleotide biosynthesis, ADP/GDP/CDP/UDP => dATP/dGTP/dCTP/dUTP (M00053)
- Pyrimidine deoxyribonucleotide biosynthesis, UDP => dTTP (M00938)
